Glyoxylate and dicarboxylate metabolism - Betta splendens (Siamese fighting fish)
KEGG pathway bspl00630
Organism: Betta splendens (Siamese fighting fish) (Eukaryotes > Animals > Fishes > other Teleostei)
Projected from a reference pathway through KEGG orthologs, so not all of it need apply to this organism.
Class: Metabolism > Carbohydrate metabolism

Propanoyl-CoA metabolism, propanoyl-CoA => succinyl-CoA (module M00741, complete in this genome)
(1) Propanoyl-CoA => (S)-Methylmalonyl-CoA. ATP + Propanoyl-CoA + HCO3- <=> ADP + Orthophosphate + (S)-Methylmalonyl-CoA (R01859, EC 6.4.1.3). Catalysed by propionyl-CoA carboxylase alpha subunit: pcca (114841796); propionyl-CoA carboxylase beta subunit: pccb (114848364).
(2) (S)-Methylmalonyl-CoA => (R)-Methylmalonyl-CoA. (R)-Methylmalonyl-CoA <=> (S)-Methylmalonyl-CoA (R02765, EC 5.1.99.1). Catalysed by methylmalonyl-CoA/ethylmalonyl-CoA epimerase: mcee (114851959).
(3) (R)-Methylmalonyl-CoA <=> Succinyl-CoA (R00833, EC 5.4.99.2). Catalysed by methylmalonyl-CoA mutase: mmut (114849688).

Photorespiration (module M00532, partly present)
(1) D-Ribulose 1,5-bisphosphate => 2-Phosphoglycolate + 3-Phospho-D-glycerate. Reaction R03140. No gene is listed for this step.
(2) 2-Phosphoglycolate => Glycolate. 2-Phosphoglycolate + H2O <=> Glycolate + Orthophosphate (R01334, EC 3.1.3.18). Catalysed by phosphoglycolate phosphatase: pgp (114845341).
(3) Glycolate + Oxygen <=> Glyoxylate + Hydrogen peroxide (R00475, EC 1.1.3.15). Catalysed by (S)-2-hydroxy-acid oxidase: hao2 (114847638), hao1 (114861161).
(4) Hydrogen peroxide => Oxygen. 2 Hydrogen peroxide <=> Oxygen + 2 H2O (R00009, EC 1.11.1.6). Catalysed by catalase: cat (114857419).
(5) From the product of step 3: Glyoxylate + L-Glutamate => 2-Oxoglutarate + Glycine. Glycine + 2-Oxoglutarate <=> Glyoxylate + L-Glutamate (R00372, EC 2.6.1.44). Catalysed by alanine-glyoxylate transaminase / (R)-3-amino-2-methylpropionate-pyruvate transaminase: agxt2 (114867407); alanine-glyoxylate transaminase / serine-glyoxylate transaminase / serine-pyruvate transaminase: agxtb (114844733), agxta (114853733).
  Alternative to step 5: Glyoxylate => Glycine. L-Alanine + Glyoxylate <=> Pyruvate + Glycine (R00369, EC 2.6.1.44). Catalysed by alanine-glyoxylate transaminase / (R)-3-amino-2-methylpropionate-pyruvate transaminase: agxt2; alanine-glyoxylate transaminase / serine-glyoxylate transaminase / serine-pyruvate transaminase: agxtb, agxta.
(6) Glycine => L-Serine. 5,10-Methylenetetrahydrofolate + Glycine + H2O <=> Tetrahydrofolate + L-Serine (R00945, EC 2.1.2.1). Catalysed by glycine hydroxymethyltransferase: shmt2 (114856346), shmt1 (114860221).
(7) L-Serine + Glyoxylate <=> Hydroxypyruvate + Glycine (R00588, EC 2.6.1.45). Catalysed by alanine-glyoxylate transaminase / serine-glyoxylate transaminase / serine-pyruvate transaminase: agxtb, agxta.
(8) Hydroxypyruvate => D-Glycerate. D-Glycerate + NAD+ <=> Hydroxypyruvate + NADH + H+ (R01388, EC 1.1.1.81). Catalysed by glyoxylate/hydroxypyruvate reductase: grhprb (114854063), grhpra (114864829). Alternatively: D-Glycerate + NADP+ <=> Hydroxypyruvate + NADPH + H+ (R01392, EC 1.1.1.79, 1.1.1.81). Catalysed by glyoxylate/hydroxypyruvate reductase: grhprb, grhpra.
(9) D-Glycerate => 3-Phospho-D-glycerate. Reaction R01514. No gene is listed for this step.
(10) From the product of step 7: Glycine => Ammonia. Glycine + Tetrahydrofolate + NAD+ <=> 5,10-Methylenetetrahydrofolate + Ammonia + CO2 + NADH + H+ (R01221, EC 1.4.1.27). Catalysed by glycine cleavage system P protein (glycine dehydrogenase): gldc (114863192); dihydrolipoyl dehydrogenase: dldh (114857526); glycine cleavage system T protein (aminomethyltransferase): amt (114858583); glycine cleavage system H protein: gcshb (114852545), 114857741.

Glyoxylate cycle (module M00012, partly present)
(1) Acetyl-CoA + Oxaloacetate <=> Citrate. Citrate + CoA <=> Acetyl-CoA + H2O + Oxaloacetate (R00351, EC 2.3.3.1). Catalysed by citrate synthase: cs (114859231).
(2) Citrate <=> cis-Aconitate. Citrate <=> cis-Aconitate + H2O (R01325, EC 4.2.1.3). Catalysed by aconitate hydratase: aco2 (114846170), 114860162, aco1 (114865804).
(3) cis-Aconitate <=> Isocitrate. Isocitrate <=> cis-Aconitate + H2O (R01900, EC 4.2.1.3). Catalysed by aconitate hydratase: aco2, 114860162, aco1.
(4) Isocitrate => Glyoxylate. Reaction R00479. No gene is listed for this step.
(5) Acetyl-CoA + Glyoxylate => (S)-Malate. Reaction R00472 or R00473 then R10612. No gene is listed for this step.
(6) (S)-Malate <=> Oxaloacetate. (S)-Malate + NAD+ <=> Oxaloacetate + NADH + H+ (R00342, EC 1.1.1.37). Catalysed by malate dehydrogenase: mdh1ab (114842038), 114853185; malate dehydrogenase: mdh2 (114843038).

Further reactions
  Acetyl-CoA => Acetoacetyl-CoA. 2 Acetyl-CoA <=> CoA + Acetoacetyl-CoA (R00238, EC 2.3.1.9). Catalysed by acetyl-CoA C-acetyltransferase: acat2 (114849516), acat1 (114869184).
  (2S)-Ethylmalonyl-CoA <=> (2R)-Ethylmalonyl-CoA (R09979, EC 5.1.99.1). Catalysed by methylmalonyl-CoA/ethylmalonyl-CoA epimerase: mcee.
  Glycolate <=> Glyoxylate. Glycolate + NADP+ <=> Glyoxylate + NADPH + H+ (R00465, EC 1.1.1.79). Catalysed by glyoxylate/hydroxypyruvate reductase: grhprb, grhpra.
  L-Glutamate => L-Glutamine. ATP + L-Glutamate + Ammonia <=> ADP + Orthophosphate + L-Glutamine (R00253, EC 6.3.1.2). Catalysed by glutamine synthetase: 114844736, glulb (114853583), 114867207.
  Hydroxypyruvate <=> 2-Hydroxy-3-oxopropanoate (R01394, EC 5.3.1.22). Catalysed by hydroxypyruvate isomerase: hyi (114854368).
  D-Glycerate => 2-Phospho-D-glycerate. D-Glycerate + ATP <=> 2-Phospho-D-glycerate + ADP (R08572, EC 2.7.1.165). Catalysed by glycerate 2-kinase: glyctk (114856376).
  Acetate => Acetyl-CoA. ATP + Acetate + CoA <=> AMP + Diphosphate + Acetyl-CoA (R00235, EC 6.2.1.1). Catalysed by acetyl-CoA synthetase: acss1 (114842138), acss2l (114845022), acss2 (114858807).
  4-Hydroxy-2-oxoglutarate <=> Pyruvate + Glyoxylate (R00470, EC 4.1.3.16). Catalysed by 4-hydroxy-2-oxoglutarate aldolase: hoga1 (114861357).
  N-Formylderivatives => Formate. L-Formylkynurenine + H2O <=> Formate + L-Kynurenine (R01959, EC 3.5.1.9). Catalysed by arylformamidase: afmid (114865731).

Modules complete in this genome
  Propanoyl-CoA metabolism, propanoyl-CoA => succinyl-CoA (M00741)
  Glycine cleavage system (M00621)
